# DNA replication - Billgrantia antri
KEGG pathway hsv03030
Organism: Billgrantia antri (Prokaryotes > Bacteria > other Gammaproteobacteria > Billgrantia)
The steps and any description are KEGG's general ones. This genome's genes are matched to them by orthology.
Class: Genetic Information Processing > Replication and repair

A complex network of interacting proteins and enzymes is required for DNA replication. Generally, DNA replication follows a multistep enzymatic pathway. At the DNA replication fork, a DNA helicase (DnaB or MCM complex) precedes the DNA synthetic machinery and unwinds the duplex parental DNA in cooperation with the SSB or RPA. On the leading strand, replication occurs continuously in a 5 to 3 direction, whereas on the lagging strand, DNA replication occurs discontinuously by synthesis and joining of short Okazaki fragments. In prokaryotes, the leading strand replication apparatus consists of a DNA polymerase (pol III core), a sliding clamp (beta), and a clamp loader (gamma delta complex). The DNA primase (DnaG) is needed to form RNA primers. Normally, during replication of the lagging-strand DNA template, an RNA primer is removed either by an RNase H or by the 5 to 3 exonuclease activity of DNA pol I, and the DNA ligase joins the Okazaki fragments. In eukaryotes, three DNA polymerases (alpha, delta, and epsilon) have been identified. DNA primase forms a permanent complex with DNA polymerase alpha. PCNA and RFC function as a clamp and a clamp loader. FEN 1 and RNase H1 remove the RNA from the Okazaki fragments and DNA ligase I joins the DNA.

Genes:
  HNO53_04380: 3'-5' exonuclease [K02342; EC 2.7.7.7]
  HNO53_04970: 3'-5' exonuclease [K02342; EC 2.7.7.7]
  dnaQ (HNO53_10445): DNA polymerase III subunit epsilon [K02342; EC 2.7.7.7]
  HNO53_12365: DNA polymerase III subunit epsilon [K02342; EC 2.7.7.7]
  dnaE (HNO53_02470): DNA polymerase III subunit alpha [K02337; EC 2.7.7.7]
  dnaX (HNO53_07945): DNA polymerase III subunit gamma/tau [K02343; EC 2.7.7.7]
  HNO53_08305: DNA polymerase III subunit delta' [K02341; EC 2.7.7.7]
  HNO53_13295: DNA polymerase III subunit delta [K02340; EC 2.7.7.7]
  HNO53_18210: DNA polymerase III subunit chi [K02339; EC 2.7.7.7]
  dnaN (HNO53_00010): DNA polymerase III subunit beta [K02338; EC 2.7.7.7]
  dnaB (HNO53_04665): replicative DNA helicase [K02314; EC 5.6.2.3]
  dnaB (HNO53_05060): replicative DNA helicase [K02314; EC 5.6.2.3]
  HNO53_04885: DNA primase [K02316; EC 2.7.7.101]
  HNO53_05100: single-stranded DNA-binding protein [K03111]
  ssb (HNO53_18510): single-stranded DNA-binding protein [K03111]
  rnhA (HNO53_10450): ribonuclease HI [K03469; EC 3.1.26.4]
  rnhB (HNO53_02465): ribonuclease HII [K03470; EC 3.1.26.4]
  polA (HNO53_19640): DNA polymerase I [K02335; EC 2.7.7.7]
  ligA (HNO53_02845): NAD-dependent DNA ligase LigA [K01972; EC 6.5.1.2]
